Organism: Physcomitrium patens
Source: MapMan bin assignment (MapMan store resource 542)

Genes assigned to this bin (10):
pp3c15_5480v3.1, pp3c7_24350v3.1, pp3c12_19580v3.1, pp3c23_1210v3.1, pp3c22_11700v3.1, pp3c8_20170v3.1, pp3c18_14580v3.1, pp3c11_1890v3.1, pp3c6_1480v3.1, pp3c16_23880v3.1

MapMan bin: Protein modification > cysteine disulfide formation > endoplasmic reticulum > protein disulfide isomerase (PDI-L)
Identifier: 18.12.1.4
Parent bin: Protein modification > cysteine disulfide formation > endoplasmic reticulum
